Citrate cycle (TCA cycle) - Tunicatimonas pelagia
KEGG pathway tpel00020
Organism: Tunicatimonas pelagia (Prokaryotes > Bacteria > Bacteroidota > Tunicatimonas)
Derived from the reference map by orthology, which does not show that the pathway is active here.
Class: Metabolism > Carbohydrate metabolism

[Citrate cycle (TCA cycle, Krebs cycle) (module M00009, complete in this genome)]
1) Acetyl-CoA + Oxaloacetate <=> Citrate. Citrate + CoA <=> Acetyl-CoA + H2O + Oxaloacetate (R00351, EC 2.3.3.1). Catalysed by citrate synthase: P0M28_22395.
2) Citrate <=> Isocitrate. Citrate <=> cis-Aconitate + H2O (R01325, EC 4.2.1.3). Catalysed by aconitate hydratase 2 / 2-methylisocitrate dehydratase: P0M28_28430; aconitate hydratase A / 2-methylisocitrate dehydratase: P0M28_30340. Then: Isocitrate <=> cis-Aconitate + H2O (R01900, EC 4.2.1.3). Catalysed by aconitate hydratase 2 / 2-methylisocitrate dehydratase: P0M28_28430; aconitate hydratase A / 2-methylisocitrate dehydratase: P0M28_30340. Alternatively: Citrate <=> Isocitrate (R01324, EC 4.2.1.3). Catalysed by aconitate hydratase 2 / 2-methylisocitrate dehydratase: P0M28_28430; aconitate hydratase A / 2-methylisocitrate dehydratase: P0M28_30340.
3) Isocitrate => 2-Oxoglutarate. Isocitrate + NADP+ <=> Oxalosuccinate + NADPH + H+ (R01899, EC 1.1.1.42). Catalysed by isocitrate dehydrogenase: icd (P0M28_08700), P0M28_20750. Then: Oxalosuccinate <=> 2-Oxoglutarate + CO2 (R00268, EC 1.1.1.42). Catalysed by isocitrate dehydrogenase: icd, P0M28_20750. Alternatively: Isocitrate + NADP+ <=> 2-Oxoglutarate + CO2 + NADPH + H+ (R00267, EC 1.1.1.42). Catalysed by isocitrate dehydrogenase: icd, P0M28_20750.
4) 2-Oxoglutarate + Enzyme N6-(lipoyl)lysine => [Dihydrolipoyllysine-residue succinyltransferase] S-succinyldihydrolipoyllysine. 2-Oxoglutarate + Thiamin diphosphate <=> 3-Carboxy-1-hydroxypropyl-ThPP + CO2 (R00621, EC 1.2.4.2). Catalysed by 2-oxoglutarate dehydrogenase E1 component: P0M28_13790. Then: 3-Carboxy-1-hydroxypropyl-ThPP + Enzyme N6-(lipoyl)lysine <=> [Dihydrolipoyllysine-residue succinyltransferase] S-succinyldihydrolipoyllysine + Thiamin diphosphate (R03316, EC 1.2.4.2). Catalysed by 2-oxoglutarate dehydrogenase E1 component: P0M28_13790. Alternatively: 2-Oxoglutarate + Enzyme N6-(lipoyl)lysine <=> [Dihydrolipoyllysine-residue succinyltransferase] S-succinyldihydrolipoyllysine + CO2 (R01700, EC 1.2.4.2). Catalysed by 2-oxoglutarate dehydrogenase E1 component: P0M28_13790.
5) [Dihydrolipoyllysine-residue succinyltransferase] S-succinyldihydrolipoyllysine <=> Succinyl-CoA + Enzyme N6-(dihydrolipoyl)lysine. Succinyl-CoA + Enzyme N6-(dihydrolipoyl)lysine <=> CoA + [Dihydrolipoyllysine-residue succinyltransferase] S-succinyldihydrolipoyllysine (R02570, EC 2.3.1.61). Catalysed by 2-oxoglutarate dehydrogenase E2 component (dihydrolipoamide succinyltransferase): odhB (P0M28_13795), P0M28_25860.
6) Enzyme N6-(dihydrolipoyl)lysine <=> Enzyme N6-(lipoyl)lysine. Enzyme N6-(dihydrolipoyl)lysine + NAD+ <=> Enzyme N6-(lipoyl)lysine + NADH + H+ (R07618, EC 1.8.1.4). Catalysed by dihydrolipoyl dehydrogenase: lpdA (P0M28_12525), lpdA (P0M28_13815).
7) Succinyl-CoA <=> Succinate. ATP + Succinate + CoA <=> ADP + Orthophosphate + Succinyl-CoA (R00405, EC 6.2.1.5). Catalysed by succinyl-CoA synthetase alpha subunit: sucD (P0M28_12245); succinyl-CoA synthetase beta subunit: sucC (P0M28_05090).
8) Succinate <=> Fumarate. Quinone + Succinate <=> Hydroquinone + Fumarate (R02164, EC 1.3.5.1). Catalysed by succinate dehydrogenase flavoprotein subunit: P0M28_02345, P0M28_27505; succinate dehydrogenase iron-sulfur subunit: P0M28_02350, P0M28_27510; succinate dehydrogenase cytochrome b subunit: P0M28_02340, P0M28_27500.
9) Fumarate <=> (S)-Malate. (S)-Malate <=> Fumarate + H2O (R01082, EC 4.2.1.2). Catalysed by fumarate hydratase, class II: fumC (P0M28_09385).
10) (S)-Malate <=> Oxaloacetate. (S)-Malate + NAD+ <=> Oxaloacetate + NADH + H+ (R00342, EC 1.1.1.37). Catalysed by malate dehydrogenase: mdh (P0M28_25050).

[Pyruvate oxidation, pyruvate => acetyl-CoA (module M00307, complete in this genome)]
1) Pyruvate + Thiamin diphosphate => 2-(alpha-Hydroxyethyl)thiamine diphosphate. Pyruvate + Thiamin diphosphate <=> 2-(alpha-Hydroxyethyl)thiamine diphosphate + CO2 (R00014, EC 1.2.4.1). Catalysed by pyruvate dehydrogenase E1 component subunit alpha: pdhA (P0M28_24255); pyruvate dehydrogenase E1 component subunit beta: P0M28_03540.
2) 2-(alpha-Hydroxyethyl)thiamine diphosphate + Enzyme N6-(lipoyl)lysine <=> [Dihydrolipoyllysine-residue acetyltransferase] S-acetyldihydrolipoyllysine + Thiamin diphosphate (R03270, EC 1.2.4.1). Catalysed by pyruvate dehydrogenase E1 component subunit alpha: pdhA; pyruvate dehydrogenase E1 component subunit beta: P0M28_03540.
3) [Dihydrolipoyllysine-residue acetyltransferase] S-acetyldihydrolipoyllysine <=> Acetyl-CoA + Enzyme N6-(dihydrolipoyl)lysine. Acetyl-CoA + Enzyme N6-(dihydrolipoyl)lysine <=> CoA + [Dihydrolipoyllysine-residue acetyltransferase] S-acetyldihydrolipoyllysine (R02569, EC 2.3.1.12). Catalysed by pyruvate dehydrogenase E2 component (dihydrolipoyllysine-residue acetyltransferase): P0M28_01930.
* Alternative to steps 1-3: Pyruvate => Acetyl-CoA. Pyruvate + CoA + NAD+ <=> Acetyl-CoA + CO2 + NADH + H+ (R00209, EC 1.2.1.104). Catalysed by pyruvate dehydrogenase E1 component subunit alpha: pdhA; pyruvate dehydrogenase E1 component subunit beta: P0M28_03540; dihydrolipoyl dehydrogenase: lpdA; pyruvate dehydrogenase E2 component (dihydrolipoyllysine-residue acetyltransferase): P0M28_01930.
4) Enzyme N6-(dihydrolipoyl)lysine <=> Enzyme N6-(lipoyl)lysine. Reaction R07618 (lpdA), as in step 6 of module M00009.

[Further reactions]
* Oxaloacetate => Phosphoenolpyruvate. ATP + Oxaloacetate <=> ADP + Phosphoenolpyruvate + CO2 (R00341, EC 4.1.1.49). Catalysed by phosphoenolpyruvate carboxykinase (ATP): pckA (P0M28_03295), pckA (P0M28_28860).
* Pyruvate => Oxaloacetate. ATP + Pyruvate + HCO3- <=> ADP + Orthophosphate + Oxaloacetate (R00344, EC 6.4.1.1). Catalysed by pyruvate carboxylase: P0M28_02120; pyruvate carboxylase subunit A: accC (P0M28_23350).

[Modules complete in this genome]
* Citrate cycle, first carbon oxidation, oxaloacetate => 2-oxoglutarate (M00010)
* Citrate cycle, second carbon oxidation, 2-oxoglutarate => oxaloacetate (M00011)
* Gluconeogenesis, oxaloacetate => fructose-6P (M00003)
* Citrate cycle (TCA cycle, Krebs cycle) (M00009)
* Pyruvate oxidation, pyruvate => acetyl-CoA (M00307)
